pyrimidine deoxyribonucleotides dephosphorylation in Paragemmobacter aquarius
Subsystem of Gemmobacter-aquarius (paromita98/RECONSTRUCTION-OF-GENOME-SCALE-METABOLIC-MODEL), a genome-scale metabolic model of Paragemmobacter aquarius. It holds 15 reactions.

- H2O + NAD => 2 H+ + AMP + Nicotinamide ribonucleotide in the cytosol. NAD+ phosphohydrolase (EC 3.6.1.9, 3.6.1.19), no gene assigned.
- H2O + FAD => 2 H+ + AMP + FMN in the cytosol. FAD nucleotidohydrolase (EC 3.6.1.9, 3.6.1.19), no gene assigned.
- H2O + UDP-glucose => 2 H+ + UMP + Glucose-1-phosphate in the cytosol. UDP-glucose glucophosphohydrolase (EC 3.6.1.9, 3.6.1.19), no gene assigned.
- H2O + GTP => PPi + 2 H+ + GMP in the cytosol. GTP diphosphohydrolase (diphosphate-forming) (EC 3.6.1.9, 3.6.1.19), no gene assigned.
- H2O + 3-phosphoadenylylsulfate => 2 H+ + Adenosine 3-5-bisphosphate + Sulfate in the cytosol. 3'-phosphoadenylyl-sulfate sulfohydrolase (EC 3.6.1.9, 3.6.1.19), no gene assigned.
- H2O + UTP => PPi + 2 H+ + UMP in the cytosol. Uridine triphosphate pyrophosphohydrolase (EC 3.6.1.9, 3.6.1.19), no gene assigned.
- H2O + ITP => PPi + 2 H+ + IMP in the cytosol. Inosine 5'-triphosphate pyrophosphohydrolase (EC 3.6.1.9, 3.6.1.19), no gene assigned.
- H2O + dGTP => PPi + 2 H+ + dGMP in the cytosol. 2'-Deoxyguanosine 5'-triphosphate diphosphohydrolase (EC 3.6.1.9, 3.6.1.19), no gene assigned.
- H2O + dUTP => PPi + 2 H+ + dUMP in the cytosol. dUTP nucleotidohydrolase (EC 3.6.1.9, 3.6.1.19), no gene assigned.
- H2O + XTP => PPi + 2 H+ + XMP in the cytosol. XTP pyrophosphohydrolase (EC 3.6.1.9, 3.6.1.19), no gene assigned.
- H2O + Deamido-NAD => 2 H+ + AMP + Nicotinate ribonucleotide in the cytosol. Deamino-NAD+ nucleotidohydrolase (EC 3.6.1.9, 3.6.1.19), no gene assigned.
- H2O + Dephospho-CoA => 2 H+ + AMP + Phosphopantetheine in the cytosol. Dephospho-CoA nucleotidohydrolase (EC 3.6.1.9, 3.6.1.19), no gene assigned.
- H2O + dITP => PPi + 2 H+ + dIMP in the cytosol. 2'-Deoxyinosine-5'-triphosphate pyrophosphohydrolase (EC 3.6.1.9, 3.6.1.19), no gene assigned.
- H2O + Dinucleotide => 2 Mononucleotide in the cytosol. Dinucleotide nucleotidohydrolase (EC 3.6.1.9, 3.6.1.19), no gene assigned.
- H2O + 6-Thioinosine-5'-triphosphate => PPi + H+ + 6-Thioinosine 5'-monophosphate in the cytosol. inosine triphosphate pyrophosphatase (EC 3.6.1.9, 3.6.1.19), no gene assigned.